Nitrogen metabolism in Xanthomonas maliensis M97
Subsystem of EMBL GEMs Xanthomonas maliensis M97, a genome-scale metabolic model of Xanthomonas maliensis M97. It holds 10 reactions and 11 genes.
The model file names no subsystems; reactions are grouped by the subsystem or pathway that their identifiers have in BiGG, VMH, KEGG or MetaCyc, so a group may be only a fragment of its pathway.

1. Agmatine deaminase (AGMDA), EC 3.5.3.12
   Agmatine + H2O => H+ + Ammonium + N-Carbamoylputrescine  (cytosol)
   Genes: WP_031338809.1

2. N-carbamoylputrescine amidohydrolase (CBPAH)
   2 H+ + 2 H2O + N-Carbamoylputrescine => Bicarbonate + Ammonium + Putrescine  (cytosol)
   Genes: WP_022971257.1

3. Allantoinase (ALLTN), EC 3.5.2.5
   Allantoin + H2O => Allantoate + H+  (cytosol)
   Genes: WP_022970627.1 or WP_022971975.1 or WP_022972195.1

4. GLYCL 2 (GLYCL_2), EC 2.1.2.10
   CO2 + 5,10-Methylenetetrahydrofolate + NADH + Ammonium => Glycine + NAD+ + 5,6,7,8-Tetrahydrofolate  (cytosol)
   Genes: WP_022973905.1

5. Carboxylic acid dissociation (H2CO3D)
   CO2 + H2O <=> Carbonic acid  (cytosol)
   Genes: WP_022971097.1 or WP_022971098.1

6. Nitrate reductase (Ubiquinol-8) (NO3R1bpp)
   Ubiquinol-8 [cytosol] + Nitrate [periplasm] => Ubiquinone-8 [cytosol] + H2O [periplasm] + Nitrite [periplasm]

7. Nitric oxide dioxygenase (NODOx), EC 1.14.12.17
   NADH + 2 Nitric oxide + 2 O2 => H+ + NAD+ + 2 Nitrate  (cytosol)
   Genes: WP_031339375.1

8. Ferredoxin-nitrate reductase (NAR_syn), EC 1.7.7.2
   2 H+ + Nitrate + 2 Reduced ferredoxin => H2O + Nitrite + 2 Oxidized ferredoxin  (cytosol)
   Genes: WP_022973055.1

9. Nitric oxide dioxygenase (NODOy), EC 1.14.12.17
   NADPH + 2 Nitric oxide + 2 O2 => H+ + NADP+ + 2 Nitrate  (cytosol)
   Genes: WP_031339375.1

10. Ureidoglycolate hydrolase (UGLYCH), EC 3.5.3.19
   2 H+ + H2O + (-)-Ureidoglycolate => CO2 + Glyoxylate + 2 Ammonium  (cytosol)
   Genes: WP_022970626.1

Genes: WP_031338809.1, WP_022970627.1, WP_022971975.1, WP_022972195.1, WP_022971257.1, WP_022973905.1, WP_022971097.1, WP_022971098.1, WP_022973055.1, WP_031339375.1, WP_022970626.1